Cysteine and methionine metabolism - Bacteroides fragilis YCH46
KEGG pathway bfr00270
Organism: Bacteroides fragilis YCH46 (Prokaryotes > Bacteria > Bacteroidota > Bacteroides)
Projected from a reference pathway through KEGG orthologs, so not all of it need apply to this organism.
Class: Metabolism > Amino acid metabolism

Cysteine biosynthesis, serine => cysteine (module M00021, complete in this genome)
(1) L-Serine <=> O-Acetyl-L-serine. L-Serine + Acetyl-CoA <=> O-Acetyl-L-serine + CoA (R00586, EC 2.3.1.30). Catalysed by serine O-acetyltransferase: BF0087, BF2785.
(2) O-Acetyl-L-serine + Hydrogen sulfide => L-Cysteine. O-Acetyl-L-serine + Hydrogen sulfide <=> L-Cysteine + Acetate (R00897, EC 2.5.1.47). Catalysed by cysteine synthase: BF3430, BF4576.

Methionine biosynthesis, aspartate => homoserine => methionine (module M00017, partly present)
(1) L-Aspartate => 4-Phospho-L-aspartate. ATP + L-Aspartate <=> ADP + 4-Phospho-L-aspartate (R00480, EC 2.7.2.4). Catalysed by aspartate kinase: BF0576, BF3050; bifunctional aspartokinase / homoserine dehydrogenase 1: BF0608.
(2) 4-Phospho-L-aspartate => L-Aspartate 4-semialdehyde. L-Aspartate 4-semialdehyde + Orthophosphate + NADP+ <=> 4-Phospho-L-aspartate + NADPH + H+ (R02291, EC 1.2.1.11). Catalysed by aspartate-semialdehyde dehydrogenase: BF0444.
(3) L-Aspartate 4-semialdehyde <=> L-Homoserine. L-Homoserine + NAD+ <=> L-Aspartate 4-semialdehyde + NADH + H+ (R01773, EC 1.1.1.3). Catalysed by bifunctional aspartokinase / homoserine dehydrogenase 1: BF0608. Alternatively: L-Homoserine + NADP+ <=> L-Aspartate 4-semialdehyde + NADPH + H+ (R01775, EC 1.1.1.3). Catalysed by bifunctional aspartokinase / homoserine dehydrogenase 1: BF0608.
(4) L-Homoserine <=> O-Succinyl-L-homoserine. Succinyl-CoA + L-Homoserine <=> CoA + O-Succinyl-L-homoserine (R01777, EC 2.3.1.46). Catalysed by homoserine O-succinyltransferase/O-acetyltransferase: BF0598.
(5) O-Succinyl-L-homoserine => L-Cystathionine. Reaction R03260. No gene is listed for this step.
(6) From the product of step 3: L-Homoserine => O-Phospho-L-homoserine. Reaction R01771. No gene is listed for this step.
(7) O-Phospho-L-homoserine => L-Cystathionine. Reaction R13363. No gene is listed for this step.
(8) L-Cystathionine => L-Homocysteine. L-Cystathionine + H2O <=> L-Homocysteine + Ammonia + Pyruvate (R01286, EC 4.4.1.13). Catalysed by cysteine-S-conjugate beta-lyase: BF0990, BF2081.
(9) L-Homocysteine => L-Methionine. 5-Methyltetrahydrofolate + L-Homocysteine <=> Tetrahydrofolate + L-Methionine (R00946, EC 2.1.1.13). Catalysed by 5-methyltetrahydrofolate--homocysteine methyltransferase: BF3199.

Methionine degradation (module M00035, partly present)
(1) L-Methionine => S-Adenosyl-L-methionine. Orthophosphate + Diphosphate + S-Adenosyl-L-methionine <=> ATP + L-Methionine + H2O (R00177, EC 2.5.1.6). Catalysed by S-adenosylmethionine synthetase: BF0061.
(2) S-Adenosyl-L-methionine => S-Adenosyl-L-homocysteine. S-Adenosyl-L-methionine + DNA cytosine <=> S-Adenosyl-L-homocysteine + 5-Methylcytosine in DNA (R04858, EC 2.1.1.37). Catalysed by DNA (cytosine-5)-methyltransferase 1: BF1349, BF3681.
(3) S-Adenosyl-L-homocysteine => L-Homocysteine. S-Adenosyl-L-homocysteine + H2O <=> Adenosine + L-Homocysteine (R00192, EC 3.13.2.1). Catalysed by adenosylhomocysteinase: BF4468.
(4) L-Serine + L-Homocysteine => L-Cystathionine. Reaction R01290. No gene is listed for this step.

Further reactions
- 5'-Methylthioadenosine => 5-Methylthio-D-ribose. 5'-Methylthioadenosine + H2O <=> Adenine + 5-Methylthio-D-ribose (R01401, EC 3.2.2.9). Catalysed by adenosylhomocysteine nucleosidase: BF3598.
- 5'-Methylthioadenosine => S-Methyl-5-thio-D-ribose 1-phosphate. 5'-Methylthioadenosine + Orthophosphate <=> Adenine + S-Methyl-5-thio-D-ribose 1-phosphate (R01402, EC 2.4.2.28). Catalysed by purine-nucleoside/S-methyl-5'-thioadenosine phosphorylase / adenosine deaminase: BF1122.
- S-Adenosyl-L-homocysteine => S-Ribosyl-L-homocysteine. S-Adenosyl-L-homocysteine + H2O <=> S-Ribosyl-L-homocysteine + Adenine (R00194, EC 3.2.2.9). Catalysed by adenosylhomocysteine nucleosidase: BF3598.
- Methanethiol => L-Methionine. O-Acetyl-L-homoserine + Methanethiol <=> L-Methionine + Acetate (R00651, EC 2.5.1.49). Catalysed by O-acetylhomoserine (thiol)-lyase: BF0991, BF1406, BF3545.
- L-Homoserine => O-Acetyl-L-homoserine. Acetyl-CoA + L-Homoserine <=> CoA + O-Acetyl-L-homoserine (R01776, EC 2.3.1.31). Catalysed by homoserine O-succinyltransferase/O-acetyltransferase: BF0598.
- O-Acetyl-L-homoserine => L-Homocysteine. O-Acetyl-L-homoserine + Hydrogen sulfide <=> L-Homocysteine + Acetate (R01287, EC 2.5.1.49). Catalysed by O-acetylhomoserine (thiol)-lyase: BF0991, BF1406, BF3545.
- O-Acetyl-L-homoserine => L-Homocysteine. O-Acetyl-L-homoserine + Thiosulfate + Thioredoxin + H+ <=> L-Homocysteine + Sulfite + Thioredoxin disulfide + Acetate (R02026). Catalysed by O-acetylhomoserine (thiol)-lyase: BF0991, BF1406, BF3545.
- 2-Oxobutanoate <=> (S)-2-Aminobutanoate. (S)-2-Aminobutanoate + 2-Oxoglutarate <=> 2-Oxobutanoate + L-Glutamate (R10991, EC 2.6.1.42). Catalysed by branched-chain amino acid aminotransferase: BF3997.
- L-Cysteine <=> Pyruvate. L-Cysteine + H2O <=> Hydrogen sulfide + Pyruvate + Ammonia (R00782, EC 4.4.1.13). Catalysed by cysteine-S-conjugate beta-lyase: BF0990, BF2081.
- 3-Sulfino-L-alanine <=> L-Alanine + Sulfur dioxide (R00863, EC 4.1.1.12). Catalysed by aspartate 4-decarboxylase: BF1517.
- 3-Sulfino-L-alanine => 3-Sulfinylpyruvate. 3-Sulfino-L-alanine + 2-Oxoglutarate <=> 3-Sulfinylpyruvate + L-Glutamate (R02619, EC 2.6.1.1). Catalysed by aspartate aminotransferase: BF0595, BF1588.
- L-Cysteine <=> Mercaptopyruvate. L-Cysteine + 2-Oxoglutarate <=> Mercaptopyruvate + Glutamate (R00896, EC 2.6.1.1). Catalysed by aspartate aminotransferase: BF0595, BF1588.
- L-Cysteate <=> 3-Sulfopyruvate. L-Cysteate + 2-Oxoglutarate <=> 3-Sulfopyruvate + L-Glutamate (R02433, EC 2.6.1.1). Catalysed by aspartate aminotransferase: BF0595, BF1588.
- L-Cystine => Thiocysteine. L-Cystine + H2O <=> Pyruvate + Ammonia + Thiocysteine (R02408, EC 4.4.1.13). Catalysed by cysteine-S-conjugate beta-lyase: BF0990, BF2081.
- L-Serine => Dehydroalanine. L-Serine <=> Dehydroalanine + H2O (R00590, EC 4.3.1.17). Catalysed by L-serine dehydratase: BF1265.
- O-Phospho-L-serine <=> 3-Phosphonooxypyruvate. O-Phospho-L-serine + 2-Oxoglutarate <=> 3-Phosphonooxypyruvate + L-Glutamate (R04173, EC 2.6.1.52). Catalysed by phosphoserine aminotransferase: BF2018.
- 3-Phosphonooxypyruvate <=> 3-Phospho-D-glycerate. 3-Phospho-D-glycerate + NAD+ <=> 3-Phosphonooxypyruvate + NADH + H+ (R01513, EC 1.1.1.95). Catalysed by D-3-phosphoglycerate dehydrogenase / 2-oxoglutarate reductase: BF2019.
- O-Phospho-L-serine => L-Cysteine. O-Phospho-L-serine + Hydrogen sulfide <=> L-Cysteine + Orthophosphate (R07274, EC 2.5.1.47). Catalysed by cysteine synthase: BF3430, BF4576.
- L-Methionine S-oxide => L-Methionine. L-Methionine + Thioredoxin disulfide + H2O <=> L-Methionine S-oxide + Thioredoxin (R02025, EC 1.8.4.14). Catalysed by L-methionine (R)-S-oxide reductase: BF1809.
- (2R)-3-Sulfolactate <=> 3-Sulfopyruvate. (2R)-3-Sulfolactate + NAD+ <=> 3-Sulfopyruvate + NADH + H+ (R07136, EC 1.1.1.37). Catalysed by malate dehydrogenase: BF0541, BF3978.

Modules complete in this genome
- Cysteine biosynthesis, serine => cysteine (M00021)
